Organism: Pseudomonas taiwanensis. Proteins placed by automatic annotation (unreviewed entries).

Other members. Genes: treZ (ICN73_23770, A0A7L9GEN3)

Pathway: trehalose biosynthesis (glycan biosynthesis) in Pseudomonas taiwanensis.
